A KEGG organism pathway
Organism: Klebsiella terrigena (Prokaryotes > Bacteria > Enterobacteria > Klebsiella)
The steps and any description are KEGG's general ones. This genome's genes are matched to them by orthology.

[Reactions]
3-[(3aS,4S,5R,7aS)-5-Hydroxy-7a-methyl-1-oxooctahydro-1H-inden-4-yl]-3-oxopropanoyl-CoA => Acetyl-CoA + (3aS,4S,5R,7aS)-5-Hydroxy-7a-methyl-1-oxooctahydro-1H-indene-4-carboxyl-CoA. 3-[(3aS,4S,5R,7aS)-5-Hydroxy-7a-methyl-1-oxooctahydro-1H-inden-4-yl]-3-oxopropanoyl-CoA + CoA <=> (3aS,4S,5R,7aS)-5-Hydroxy-7a-methyl-1-oxooctahydro-1H-indene-4-carboxyl-CoA + Acetyl-CoA (R13479, EC 2.3.1.16). Catalysed by acetyl-CoA acyltransferase: fadI_2 (NCTC13098_01914), fadA (NCTC13098_06974).
9-Carboxy-6-methyl-3,7-dioxononanoyl-CoA => Acetyl-CoA + 7-Carboxy-4-methyl-5-oxoheptanoyl-CoA. 9-Carboxy-6-methyl-3,7-dioxononanoyl-CoA + CoA <=> 7-Carboxy-4-methyl-5-oxoheptanoyl-CoA + Acetyl-CoA (R13483, EC 2.3.1.16). Catalysed by acetyl-CoA acyltransferase: fadI_2, fadA.
3,24-Dioxocholest-4-en-26-oyl-CoA => Propanoyl-CoA + 3-Oxochol-4-en-24-oyl-CoA. 3,24-Dioxocholest-4-en-26-oyl-CoA + CoA <=> 3-Oxochol-4-en-24-oyl-CoA + Propanoyl-CoA (R13467, EC 2.3.1.16). Catalysed by acetyl-CoA acyltransferase: fadI_2, fadA.
3,22-Dioxochol-4-en-24-oyl-CoA => Acetyl-CoA + 3-Oxopregnene-20-carboxyl-CoA. 3,22-Dioxochol-4-en-24-oyl-CoA + CoA <=> 3-Oxopregnene-20-carboxyl-CoA + Acetyl-CoA (R13471, EC 2.3.1.16). Catalysed by acetyl-CoA acyltransferase: fadI_2, fadA.

The pathway described above: Steroid degradation - Klebsiella terrigena
KEGG pathway rtg00984
Class: Metabolism > Xenobiotics biodegradation and metabolism
